Organism: Simonsiella muelleri ATCC 29453, genome GCF_002951835.1 (Betaproteobacteria); 3 of 11 orthologous groups of one pathway present.

- Upp, Uracil phosphoribosyltransferase (COG0035; EC 2.4.2.9): BWP33_RS05285 (WP_002642022.1, 211 aa)
- NrdB, Ribonucleotide reductase beta subunit (COG0208; EC 1.17.4.1): BWP33_RS05980 (WP_104930436.1, 377 aa)
- NrdA, Ribonucleotide reductase alpha subunit (COG0209; EC 1.17.4.1): BWP33_RS01765 (WP_002641084.1, 758 aa)
Not found in this genome: Cdd (COG0295), SsnA (COG0402), PyrR (COG2065), Udk (COG0572), DeoA (COG0213), Tdk (COG1435), Udp (COG2820), URH1 (COG1957)

Pathway or system: Pyrimidine salvage.
